Organism: Halorubrum distributum JCM 9100. Proteins placed by automatic annotation (unreviewed entries).

Sub-pathway: XMP from IMP
Step 1 of 1: IMP dehydrogenase (EC 1.1.1.205). Genes: guaB (C465_05166, M0ESN3)
  IMP + NAD(+) + H2O = XMP + NADH + H(+) [RHEA:11708]

Pathway: XMP biosynthesis via de novo pathway (purine metabolism) in Halorubrum distributum JCM 9100.
